One subsystem of Path2Models BMID000000142220, a genome-scale metabolic model of Octadecabacter antarcticus 307: 2 reactions and 4 genes.
The model assigns no subsystems; reactions are grouped by the KEGG pathway of their KEGG reaction, so a group may be only a fragment of its pathway. Arrows are two-way because the pipeline did not curate directions.

1. L-tyrosine:2-oxoglutarate aminotransferase, EC 2.6.1.1, 2.6.1.5, 2.6.1.57, 2.6.1.9
   2-oxoglutarate + L-tyrosine zwitterion <-> 3-(4-hydroxyphenyl)pyruvate + L-glutamate  (intracellular)
   Genes: OAN307_c15610 or OAN307_c34540 or OAN307_c40610 or OAN307_c05340

2. L-Tyrosine:oxygen oxidoreductase (deaminating), EC 1.4.3.2
   H(+) + H2O + dioxygen + L-tyrosine zwitterion <-> H(+) + NH4(+) + 3-(4-hydroxyphenyl)pyruvate + hydrogen peroxide  (intracellular)
   Genes: OAN307_c05340 or OAN307_c15610 or OAN307_c34540 or OAN307_c40610

Subsystem: Isoquinoline alkaloid biosynthesis